Isopentenyl diphosphate biosynthesis via mevalonate pathway in Dyella monticola

Class: Isoprenoid biosynthesis. Proteins placed by automatic annotation (unreviewed entries).

Member: hydroxymethylglutaryl-CoA reductase (EC 1.1.1.88). Genes: DWU98_17920 (A0A370WTV2)
  (R)-mevalonate + 2 NAD(+) + CoA = (3S)-3-hydroxy-3-methylglutaryl-CoA + 2 NADH + 2 H(+) [RHEA:14833]
Other members. Genes: DWU98_17915 (A0A370WTT6)
